A KEGG organism pathway
Organism: Temnothorax americanus (Eukaryotes > Animals > Insects > Hymenoptera)
Derived from the reference map by orthology, which does not show that the pathway is active here.
Only part of this genome's gene assignments is listed here.

[Interactions and regulation (reference wiring, genes placed by orthology)]
* 143903299 [ATR] phosphorylates Fanci.
* 143908219 [WDR48] inhibits Fancl.
* Fancl ubiquitinates Fanci.
* The complex of Blm + Top3alpha/Top3beta binds 143898258 [RPA3].
* 143898815 [BRCA2] activates 143906584 [RAD51].
* 143906646 [FAN1] activates Mlh1.

[Genes]
* Dnapol-zeta (143907957): DNA polymerase zeta [K02350; EC 2.7.7.7]
* Top3alpha (143898043): DNA topoisomerase III [K03165; EC 5.6.2.1]
* Top3beta (143901295): DNA topoisomerase III [K03165; EC 5.6.2.1]
* Dnapol-eta (143899057): DNA polymerase eta [K03509; EC 2.7.7.7]
* Poli (143900247): DNA polymerase iota [K03510; EC 2.7.7.7]
* 143906584: DNA repair protein RAD51 [K04482]
* 143903299: serine/threonine-protein kinase ATR [K06640; EC 2.7.11.1]
* Mlh1 (143902708): DNA mismatch repair protein MLH1 [K08734]
* 143898815: breast cancer 2 susceptibility protein [K08775]
* Mus81 (143901229): crossover junction endonuclease MUS81 [K08991; EC 3.1.22.-]
* Fancl (143896367): E3 ubiquitin-protein ligase FANCL [K10606; EC 2.3.2.27]
* 143898258: replication factor A3 [K10740]
* Mei-9 (143893966): DNA excision repair protein ERCC-4 [K10848; EC 3.1.-.-]
* Fanci (143903808): fanconi anemia group I protein [K10895]
* Blm (143893954): bloom syndrome protein [K10901; EC 5.6.2.4]
* Slx1 (143894081): structure-specific endonuclease subunit SLX1 [K15078; EC 3.6.1.-]
* 143908219: WD repeat-containing protein 48 [K15361]
* 143906646: fanconi-associated nuclease 1 [K15363; EC 3.1.21.-, 3.1.4.1]

The pathway described above: Fanconi anemia pathway - Temnothorax americanus
KEGG pathway tame03460
Class: Genetic Information Processing > Replication and repair
